Organism: Xenorhabdus vietnamensis. Proteins placed by automatic annotation (unreviewed entries).

Sub-pathway: sn-glycerol 3-phosphate from glycerol
Step 1 of 1: glycerol kinase (EC 2.7.1.30). Genes: glpK (Xvie_03360, A0A1Y2SAQ5)
  glycerol + ATP = sn-glycerol 3-phosphate + ADP + H(+) [RHEA:21644]

Pathway: glycerol degradation via glycerol kinase pathway (polyol metabolism) in Xenorhabdus vietnamensis.
